One subsystem of Path2Models BMID000000141656, a genome-scale metabolic model of Thermococcus sp. AM4: 2 reactions and 4 genes.
The model assigns no subsystems; reactions are grouped by the KEGG pathway of their KEGG reaction, so a group may be only a fragment of its pathway. Arrows are two-way because the pipeline did not curate directions.

1. UTP:alpha-D-glucose-1-phosphate uridylyltransferase, EC 2.7.7.9
   H(+) + diphosphate(3-) + UDP-D-glucose(2-) <-> H(+) + UTP (3-) + alpha-D-glucose 1-phosphate(2-)  (intracellular)
   Genes: galU or MetaCyc_GJBA_1588_MONOMER

2. UDP-glucose:NAD+ 6-oxidoreductase, EC 1.1.1.22
   H2O + UDP-D-glucose(2-) + 2 NAD(+) <-> 3 H(+) + 2 NADH(2-) + UDP-alpha-D-glucuronate(3-)  (intracellular)
   Genes: TAM4_RS07950 or MetaCyc_GJBA_1587_MONOMER

Subsystem: Pentose and glucuronate interconversions